(S)-3-hydroxy-3-methylglutaryl-CoA degradation in Mycetomoellerius zeteki

Class: Metabolic intermediate metabolism. Proteins placed by automatic annotation (unreviewed entries).

Sub-pathway: acetoacetate from (S)-3-hydroxy-3-methylglutaryl-CoA
Step 1 of 1: hydroxymethylglutaryl-CoA lyase (EC 4.1.3.4). Genes: ALC60_13254 (A0A151WIT0)
  (3S)-3-hydroxy-3-methylglutaryl-CoA = acetoacetate + acetyl-CoA [RHEA:24404]
